Gluconeogenesis in Methanoculleus bourgensis

Genome GCF_900036045.1 (Euryarchaeota); 2 of 6 orthologous groups present.

- PpsA, Phosphoenolpyruvate synthase/pyruvate phosphate dikinase (COG0574; EC 2.7.9.1;EC 2.7.9.2): MAB1_RS02730 (WP_062261961.1, 763 aa), MAB1_RS14275 (WP_238320340.1, 87 aa)
  pyruvate + phosphate + ATP = phosphoenolpyruvate + AMP + diphosphate + H(+); pyruvate + ATP + H2O = phosphoenolpyruvate + AMP + phosphate + 2 H(+)
- SuhB, Archaeal fructose-1,6-bisphosphatase (COG0483; EC 3.1.3.11): MAB1_RS09700 (WP_062264779.1, 259 aa)
  beta-D-fructose 1,6-bisphosphate + H2O = beta-D-fructose 6-phosphate + phosphate
Not found in this genome: PckA (COG1866), PckG (COG1274), Fbp (COG0158), FbpC (COG3855)
